EMBL GEMs Anaplasma marginale str Florida: Reactions with no subsystem
Organism: Anaplasma marginale str Florida
10 reactions and 7 genes.

1. Glutaredoxin reductase, EC 1.8.4.2
   Glutaredoxin (oxidized) + 2 Reduced glutathione → Glutaredoxin (reduced) + Oxidized glutathione  (cytosol)
   Genes: WP_010265991.1 or WP_010269432.1

2. SCYSSL
   2 Reduced glutathione + S-Sulfo-L-cysteine ⇌ L-Cysteine + Oxidized glutathione + H+ + Sulfite  (cytosol)

3. Biomass reaction
   0.000215957 10-Formyltetrahydrofolate + 0.497466 L-Alanine + 0.000215957 S-Adenosyl-L-methionine + 0.286451 L-Arginine + 0.233442 L-Asparagine + 0.233442 L-Aspartate + 52.4155 ATP + 0.00504062 Calcium + 0.00504062 Chloride + 0.000557809 CoA + 9.68419e-05 Co2+ + 0.129292 CTP + 0.000686609 Cu2+ + 0.0886878 L-Cysteine + 0.0253397 DATP + 0.0261638 DCTP + 0.0261638 DGTP + 0.0253397 DTTP + 0.000215957 FAD + 0.00650293 Fe2+ + 0.00756142 Fe3+ + 0.254849 L-Glutamine + 0.254849 L-Glutamate + 0.59329 Glycine + 0.208303 GTP + 47.0666 H2O + 0.0917461 L-Histidine + 0.281354 L-Isoleucine + 0.189029 Potassium + 0.436303 L-Leucine + 0.332324 L-Lysine + 0.148832 L-Methionine + 0.00840103 Magnesium + 0.000215957 5,10-Methylenetetrahydrofolate + 0.000669178 Mn2+ + 9.68419e-05 Menaquinol 8 + 0.00177318 NAD+ + 0.000432883 NADP+ + 0.179414 L-Phenylalanine + 0.214074 L-Proline + 0.000215957 Pyridoxal 5'-phosphate + 0.000215957 Riboflavin + 0.208977 L-Serine + 0.004201 Sulfate + 0.000215957 5,6,7,8-Tetrahydrofolate + 0.000215957 Thiamine diphosphate + 0.245675 L-Threonine + 0.0550478 L-Tryptophan + 0.133541 L-Tyrosine + 0.0968419 Undecaprenyl-diphospho-N-acetylmuramoyl-(N-acetylglucosamine)-L-ala-D-glu-meso-2,6-diaminopimeloyl-D-ala-D-ala + 0.139553 UTP + 0.409798 L-Valine + 0.000330231 Zinc → 52.2462 ADP + 52.2462 H+ + 52.242 Phosphate + 0.749462 Diphosphate  (cytosol)

4. IMP cyclohydrolase, EC 3.5.4.10
   5-Formamido-1-(5-phospho-D-ribosyl)imidazole-4-carboxamide → H2O + IMP  (cytosol)
   Genes: WP_010268524.1

5. Acetohydroxy acid isomeroreductase, EC 1.1.1.86
   (S)-2-Acetolactate + H+ + NADPH → (R)-2,3-Dihydroxy-3-methylbutanoate + NADP+  (cytosol)
   Genes: WP_010266547.1

6. Phosphoglycerate kinase
   3-Phospho-D-glyceroyl phosphate + ADP ⇌ 3-Phospho-D-glycerate + ATP  (cytosol)
   Genes: WP_010269040.1

7. Phosphoglycerate mutase, EC 5.4.2.12
   3-Phospho-D-glycerate ⇌ D-Glycerate 2-phosphate  (cytosol)
   Genes: WP_010267876.1

8. Cystathionine g lyase
   H2O + L Cystathionine → 2-Oxobutanoate + L-Cysteine + Ammonium  (cytosol)
   Genes: WP_012658857.1

9. Cystathionine b lyase
   H2O + L Cystathionine → L-Homocysteine + Ammonium + Pyruvate  (cytosol)
   Genes: WP_012658857.1

10. Cystathionine b synthase
   L-Homocysteine + L-Serine → H2O + L Cystathionine  (cytosol)

Genes: WP_012658857.1, WP_010265991.1, WP_010269432.1, WP_010268524.1, WP_010266547.1, WP_010269040.1, WP_010267876.1